phosphate acquisition

Organism: Zea mays NC358
Source: MaizeGDB_E2P2_NC358 E2P2 pathway table (computationally predicted pathway/genome database)

Reactions in order:
1. a phosphate monoester + H2O => an alcohol + phosphate (EC 3.1.3.2; ACID-PHOSPHATASE-RXN)
   enzyme: acid phosphatase, encoded by Zm00037ab010370, Zm00037ab010400, Zm00037ab016240, Zm00037ab039520, Zm00037ab049080, Zm00037ab152450, Zm00037ab155710, Zm00037ab203710, Zm00037ab203750, Zm00037ab204250, Zm00037ab274590, Zm00037ab281560, Zm00037ab286170, Zm00037ab287750, Zm00037ab287760, Zm00037ab302070, Zm00037ab334810, Zm00037ab334820, Zm00037ab350560, Zm00037ab354380, Zm00037ab365900, Zm00037ab381680, Zm00037ab386570, Zm00037ab390670, Zm00037ab410900, Zm00037ab410940, Zm00037ab411030, Zm00037ab415140, Zm00037ab426650, Zm00037ab445220, Zm00037ab445280

Genes (31): Zm00037ab010370, Zm00037ab010400, Zm00037ab016240, Zm00037ab039520, Zm00037ab049080, Zm00037ab152450, Zm00037ab155710, Zm00037ab203710, Zm00037ab203750, Zm00037ab204250, Zm00037ab274590, Zm00037ab281560, Zm00037ab286170, Zm00037ab287750, Zm00037ab287760, Zm00037ab302070, Zm00037ab334810, Zm00037ab334820, Zm00037ab350560, Zm00037ab354380, Zm00037ab365900, Zm00037ab381680, Zm00037ab386570, Zm00037ab390670, Zm00037ab410900, Zm00037ab410940, Zm00037ab411030, Zm00037ab415140, Zm00037ab426650, Zm00037ab445220, Zm00037ab445280

Identifier: PWY-6348
Pathway class: Phosphorus Compound Metabolism
Evidence in the reference record: computational

Summary (from the reference record of this pathway):
General Background Plant growth and development requires macro and micronutrients, some of which are available only from external sources like the soil in which they grow. Phosphorous is one such essential macronutrient, it is usually absorbed and utilized by the plants in the form of phosphate (also known as inorganic phosphate, or Pi) [PMID 18713395]. Many soils are deficient in phosphate, leading to phosphate starvation for plants growing in them. Plants develop several strategies to overcome phosphate limitation, including morphological, biochemical and physiological responses to enhance the acquisition of this vital macronutrient. These combined responses enhance the chances of plants to survive the prospects of phosphate starvation. Due to continous leaching, ancient soils are known to become limited in the availability of phosphate. Once absorbed, the phosphate is utilized inside the cells at optimum cellular concentration for the various developmental and biochemical processes. Phosphate acquisition is a complicated process and has various modified routes. The phosphate homeostasis is maintained by acquisition, limited consumption and effective recycling, when the supply and demand is not equitable. The molecular basis for these strategies is being studied in a number of species [PMID 19168668]. The Gulf Ryegrass is an ideal model plant as it hyperaccumulates phosphate utilizing multiple acquisition and mobilization systems under varying phosphate regimes [PMID 1882180]. In some plants the chief enzymes that partcipate in the transport and recycling of phosphate are developmentally regulated [PMID 12021284]. About This Pathway The Purple Acid Phosphatases (PAP's) are said to play a role in phosphate salvaging when cells are depleted or starved of phosphate and under oxidative stress. Thus PAP's are crucial for the cellular metabolism and energy transduction processes. PAP's have also been isolated from mammalian and fungal sources, although the physiological function of these enzymes has yet to be established [PMID 10510276]. Genes encoding such enzymes are also present in some bacteria, including cyanobacteria, but their role is not clear. It has been suggested that they prevent damage caused by generated by invaded host cells (mycobacteria) or by the light-harvesting complex (cyanobacteria) [PMID 11024303]. However, the enzyme of Burkholderia cenocepacia J2315 is induced by lack of phosphate and excreted from the cell, suggesting it may be involved in phosphate acquisition [PMID 19376213]. The PAP enzymes may exist in two forms: the inactive purple form, where the redox-active iron is in the ferric state, and the active pink form, where the iron is reduced to the ferrous state.The PAP's are expressed in a tissue specific manner and often exist as isozymes [PMID 16244908, 15375722]. The isozymes exhibit variation in molecular structure, substrate specficity and localization. Some PAP's, such as alkaline peroxidase / purple acid phosphatase from Solanum lycopersicum, are multifunctional enzymes that have both a purple acid phosphatase and an alkaline peroxidase function. These enzymes are hypothesized to function in the production of reactive oxygen species (ROS) [PMID 12473124]. The phosphatase and oxygen radical-generating activities of PAP's are functionally independent, similar to those of mammalian PAP [PMID 11890682].
